EMBL GEMs Pseudomonas citronellolis SJTE 3, a genome-scale metabolic model of Pseudomonas citronellolis SJTE 3: subsystems with one or two reactions
The model file names no subsystems; reactions are grouped by the subsystem or pathway that their identifiers have in BiGG, VMH, KEGG or MetaCyc, so a group may be only a fragment of its pathway.

Benzoate degradation
- CoA + 3-Oxoadipyl-CoA -> Acetyl-CoA + Succinyl-CoA in the cytosol. 3-oxoadipyl-CoA thiolase (EC 2.3.1.174), encoded by WP_043272052.1 or WP_064583056.1 or WP_064583119.1 or WP_064583277.1 or WP_064584367.1.

Urea cycle and metabolism of amino groups
- 4-Aminobutanal + H2O + NADP+ -> 4-Aminobutanoate + 2 H+ + NADPH in the cytosol. 4-Aminobutyraldehyde:NAD+ oxidoreductase (EC 1.2.1.3), encoded by WP_064583996.1.

Propanoate metabolism
- ATP + CoA + Propionate (n-C3:0) -> AMP + Propanoyl-CoA + Diphosphate in the cytosol. Acetyl-CoA synthase (propionate) (EC 6.2.1.17), encoded by WP_064585135.1.
- CoA + NAD+ + (S)-Methylmalonate semialdehyde -> CO2 + NADH + Propanoyl-CoA in the cytosol. (S)-Methylmalonate semialdehyde:NAD+ oxidoreductase (CoA-propanoylating) (EC 1.2.1.27), encoded by PcP3B5_RS29950 [WP_061563139_1] or WP_064582972.1 or WP_064583010.1.

Nucleotides and nucleic acids
- ATP + Deoxycytidine -> ADP + DCMP + H+ in the cytosol. Deoxycytidine kinase (EC 2.7.1.145, 2.7.1.213, 2.7.1.74), no gene assigned.
- 2 H2O + O2 + Urate -> Allantoin + CO2 + Hydrogen peroxide in the cytosol. Uricase (EC 1.7.3.3), encoded by WP_043272147.1 or WP_064582629.1.

Purine synthesis
- Adenosine + DGTP -> AMP + DGDP + H+ in the cytosol. Adenosine kinase, no gene assigned.

Thiamine metabolism
- 5-amino-1-(5-phospho-D-ribosyl)imidazole + 2 H+ -> 4-Amino-5-hydroxymethyl-2-methylpyrimidine + Glycolaldehyde + Phosphate in the cytosol. 4 amino 5 hydroxymethyl 2 methylpyrimidine synthetase, no gene assigned.

IMP Biosynthesis
- 5-amino-1-(5-phospho-D-ribosyl)imidazole + CO2 <-> 5-amino-1-(5-phospho-D-ribosyl)imidazole-4-carboxylate + H+ in the cytosol. Phosphoribosylaminoimidazole carboxylase (EC 4.1.1.21), encoded by purE [WP_009614245_1] and WP_064584906.1.

Glycerolipid metabolism
- D-Glyceraldehyde + H+ + NADPH -> Glycerol + NADP+ in the cytosol. Alcohol dehydrogenase  glycerol  NADP (EC 1.1.1.72), encoded by WP_064583517.1 or WP_064584185.1.
- D-Glyceraldehyde + H2O + NAD+ -> (R)-Glycerate + 2 H+ + NADH in the cytosol. D-Glyceraldehyde dehydrogenase (EC 1.2.1.3), encoded by WP_064581662.1 or WP_064582159.1 or WP_064583996.1.

Redox Metabolism
- Formaldehyde + H2O + NAD+ -> Formate + 2 H+ + NADH in the cytosol. Aldehyde dehydrogenase  formaldehyde  NAD (EC 1.2.1.46), encoded by WP_058168046.1 or WP_064581662.1 or WP_064582159.1.

Ubiquinone Biosynthesis
- 2-Demethylmenaquinone 8 + S-Adenosyl-L-methionine + H+ -> S-Adenosyl-L-homocysteine + Menaquinol 8 in the cytosol. S-adenosylmethione:2-demthylmenaquinone methyltransferase (menaquinone 8), encoded by WP_064584725.1.

ATP-driven transport
- ATP [cytosol] + H2O [cytosol] + L-Arginine [extracellular space] -> ADP [cytosol] + L-Arginine [cytosol] + H+ [cytosol] + Phosphate [cytosol]. L-arginine transport via ABC system (EC 3.6.3.21), encoded by PcP3B5_RS07040 [WP_009620702_1] and PcP3B5_RS07025 [WP_009620708_1] and WP_064582200.1 and WP_064582201.1.
- ATP [cytosol] + H2O [cytosol] + L-Lysine [extracellular space] -> ADP [cytosol] + H+ [cytosol] + L-Lysine [cytosol] + Phosphate [cytosol]. L-lysine transport via ABC system (EC 3.6.3.21), encoded by PcP3B5_RS07040 [WP_009620702_1] and PcP3B5_RS07025 [WP_009620708_1] and WP_064582200.1 and WP_064582201.1.

Alternate Carbon and Nitrogen source, Amines and Polyamines Metabolism
- Betaine aldehyde + H2O + NADP+ -> Glycine betaine + 2 H+ + NADPH in the cytosol. Betaine-aldehyde dehydrogenase (EC 1.2.1.8), encoded by WP_064581662.1 or WP_064584902.1.
- H2O + Choline sulfate -> Choline + H+ + Sulfate in the cytosol. CHOLINE-SULFATASE-RXN (EC 3.1.6.6), encoded by WP_064581523.1.

Transport, ABC system
- ATP [cytosol] + H2O [cytosol] + Choline sulfate [periplasm] -> ADP [cytosol] + H+ [cytosol] + Phosphate [cytosol] + Choline sulfate [cytosol]. Choline sulfate ABC transporter, encoded by WP_064581521.1 and WP_064581522.1.
- ATP [cytosol] + H2O [cytosol] + Urea [periplasm] -> ADP [cytosol] + H+ [cytosol] + Phosphate [cytosol] + Urea [cytosol]. Urea transport via ABC system (periplasm), encoded by WP_064584609.1 and WP_064584611.1 and WP_064584613.1 and WP_064584615.1 and WP_099049083.1.

Nucleotide Metabolism
- ATP + Ammonium + UTP -> ADP + CTP + 2 H+ + Phosphate in the cytosol. CTP synthase  NH3 (EC 6.3.4.2), encoded by WP_064583137.1.
- H+ + H2O + 5-Methylcytosine <-> Ammonium + Thymine in the cytosol. 5-Methylcytosine aminohydrolase (EC 3.5.4.1), encoded by WP_082936847.1.

Pyrimidine metabolism
- CTP + H+ + H2O -> Ammonium + UTP in the cytosol. DCTP deaminase (EC 3.5.4.13), encoded by dcd [WP_009620709_1].
- H2O + UTP -> H+ + Phosphate + UDP in the cytosol. Nucleoside-triphosphatase (UTP) (EC 3.6.1.5), encoded by WP_082936885.1.

Secondary transporters
- 2-Dehydro-3-deoxy-D-gluconate [extracellular space] + H+ [extracellular space] <-> 2-Dehydro-3-deoxy-D-gluconate [cytosol] + H+ [cytosol]. 2-dehydro-3-deoxy-D-gluconate transport via proton symport, reversible, encoded by PcP3B5_RS23825 [WP_043314938_1].

Purine metabolism
- ATP + Deoxyguanosine -> ADP + DGMP + H+ in the cytosol. Deoxyguanosine kinase (EC 2.7.1.113, 2.7.1.145, 2.7.1.74), no gene assigned.

Phenylacetyl-CoA pathway
- CoA + 2 H2O + 1,2-Dihydroxy-1,2-dihydrophenylacetyl-CoA -> (3S)-3-Hydroxyadipyl-CoA + Acetyl-CoA + H+ + H2 in the cytosol. 1,2-Dihydroxy-1,2-dihydrophenylacetyl-CoA Hydratase/Isomerase/Ketothiolase complex, encoded by (PcP3B5_RS07315 [WP_009618521_1] and WP_043272052.1 and WP_064584423.1) or (paaG [WP_009622460_1] and WP_064583056.1 and WP_064583356.1).

Tetrahydrobiopterin
- H+ + NADH + 6,7-Dihydrobiopterin -> NAD+ + Tetrahydrobiopterin in the cytosol. 6,7-dihydropteridine reductase (EC 1.5.1.34), no gene assigned.

Fatty acid synthesis
- 3 H+ + Malonyl-[acyl-carrier protein] + 2 NADPH + Octadecanoyl-ACP (n-C18:0ACP) -> Acyl carrier protein + CO2 + H2O + 2 NADP+ + Eicosanoyl-ACP (n-C20:0) in the cytosol. Fatty acid biosynthesis (n-C20:0), no gene assigned.

Methane metabolism
- Formate + NAD+ -> CO2 + NADH in the cytosol. Formate dehydrogenase (EC 1.2.1.2), encoded by (WP_043272846.1 and WP_064581733.1) or (PcP3B5_RS27035 [WP_009613255_1] and WP_064584565.1 and WP_064584567.1) or (WP_009619587.1 and WP_058072410.1 and WP_058489228.1 and WP_064583518.1).

Wood Ljungadhl Pathway
- CO2 + H+ + Ferredoxin (reduced form 4:2) -> Formate + Ferredoxin (oxidized form 4:2) in the cytosol. Formate Dehydrogenase(Ferredoxin dependent), encoded by WP_064582187.1.

Amino acids and related molecules
- H2O + N-Formimidoyl-L-glutamate -> L-Glutamate + Formamide in the cytosol. Formimidoylglutamase (EC 3.5.3.8), no gene assigned.
- L-Glutamate + 3-(Imidazol-4-yl)-2-oxopropyl phosphate -> 2-Oxoglutarate + H+ + L-Histidinol phosphate in the cytosol. Histidinol phosphate transaminase (EC 2.6.1.9), encoded by WP_043267573.1.

Photosynthesis
- H+ + NADP+ + 2 Reduced ferredoxin <-> NADPH + 2 Oxidized ferredoxin in the cytosol. Ferredoxin---NADP+ reductase (EC 1.18.1.2), no gene assigned.
- H+ + NADPH + 0.5 O2 -> H2O + NADP+ in the cytosol. Mehler reaction (EC 1.6.3.2), encoded by WP_043314758.1.

Calvin cycle/Pentose phosphate pathway
- (R)-S-Lactoylglutathione <-> Reduced glutathione + Methylglyoxal in the cytosol. Glyoxalase I; Ni-dependent (EC 4.4.1.5), encoded by WP_009620073.1.

Glutathione metabolism
- 2 Reduced glutathione + Hydrogen peroxide -> Oxidized glutathione + 2 H2O in the cytosol. Glutathione peridoxase (EC 1.11.1.9), encoded by PcP3B5_RS24905 [WP_009616034_1] or WP_034076298.1 or WP_064582590.1 or WP_064583887.1.
- ATP + 2 H2O + 5-Oxoproline -> ADP + L-Glutamate + H+ + Phosphate in the cytosol. 5-Oxoproline amidohydrolase (ATP-hydrolysing) (ir) (EC 3.5.2.9), encoded by WP_043273489.1 or WP_043273490.1.

Butanoate metabolism
- CO2 + H2O <-> H+ + Bicarbonate in the cytosol. HCO3 equilibration reaction (EC 4.2.1.1), encoded by can [WP_009617419_1] or WP_064581589.1 or WP_064583425.1 (can also be spontaneous).

Terpenoid backbone biosynthesis
- Hydroxymethylglutaryl CoA -> Acetoacetate + Acetyl-CoA in the cytosol. Hydroxymethylglutaryl-CoA lyase (EC 4.1.3.4), encoded by WP_009623025.1 or WP_064582887.1 or WP_064583229.1.

Citrate cycle (TCA cycle)
- Isocitrate + NAD+ <-> 2-Oxoglutarate + CO2 + NADH in the cytosol. Isocitrate dehydrogenase (NAD) (EC 1.1.1.41), encoded by WP_064581894.1.

Channel-type facilitator
- Potassium [cytosol] + H+ [extracellular space] -> H+ [cytosol] + Potassium [extracellular space]. Potassium transport out via proton antiport, encoded by PcP3B5_RS07155 [WP_061560901_1] or WP_064582211.1 or WP_064582212.1 or WP_064582214.1.

Polyprenyl Metabolism
- 2-C-methyl-D-erythritol 2,4-cyclodiphosphate + H+ -> 1-hydroxy-2-methyl-2-(E)-butenyl 4-diphosphate + H2O in the cytosol. 2C-methyl-D-erythritol 2,4 cyclodiphosphate dehydratase, encoded by ispG [WP_009616174_1].

1 2 Propanediol Catabolism
- CoA + NAD+ + Propanal <-> H+ + NADH + Propanoyl-CoA in the cytosol. Methylmalonate-semialdehyde dehydrogenase (propanol) (EC 1.2.1.87), encoded by WP_064583010.1 or WP_064585138.1.

Inositol Metabolism
- CoA + Malonate semialdehyde + NAD+ -> Acetyl-CoA + CO2 + NADH in the cytosol. Methylmalonate-semialdehyde dehydrogenase (malonic semialdehyde) (EC 1.2.1.27), encoded by WP_064583010.1.

Other
- H+ + Ammonia <-> Ammonium in the cytosol. Ammomnium proton dissociation, spontaneous (no gene).

Biomass and maintenance functions
- ATP + H2O -> ADP + H+ + Phosphate in the cytosol. Nucleoside-triphosphatase (ATP) (EC 3.6.4.9), encoded by dnaK [WP_009613067_1] or ftsH [WP_024128095_1] or rsgA [WP_043268582_1].
- ATP + H2O -> ADP + H+ + Phosphate in the cytosol. ATP maintenance requirement (EC 3.6.1.15, 3.6.1.3, 3.6.1.5), spontaneous (no gene).

ORN transport
- ATP [cytosol] + H2O [cytosol] + Ornithine [extracellular space] -> ADP [cytosol] + H+ [cytosol] + Ornithine [cytosol] + Phosphate [cytosol]. Ornithine transport via ABC system (EC 3.6.3.21), encoded by PcP3B5_RS07040 [WP_009620702_1] and PcP3B5_RS07025 [WP_009620708_1] and WP_064582200.1 and WP_064582201.1.

Amino Acid Metabolism
- N2-Acetyl-L-ornithine + L-Glutamate <-> N-Acetyl-L-glutamate + Ornithine in the cytosol. Ornithine transacetylase (EC 2.3.1.35), encoded by WP_064582103.1 or WP_064584897.1.
- L-Homoserine + O-Phospho-L-serine -> O-Phospho-L-homoserine + L-Serine in the cytosol. Phosphoserine:homoserine phosphotransferase, encoded by WP_064581736.1.

Photorespiration/Glyoxylate Degredation
- H+ + Oxalate -> CO2 + Formate in the cytosol. Oxalate decarboxylase (EC 4.1.1.2), encoded by WP_064582050.1.

Aromatic Acid Breakdown
- Phenylacetic acid [extracellular space] <-> Phenylacetic acid [periplasm]. Phenylacetic acid transport via outer membrane porin, encoded by WP_064583844.1.

Gluconeogenesis
- H+ + Pyruvate + Lipoamide -> CO2 + S-Acetyldihydrolipoamide in the cytosol. Pyruvate dehydrogenase (lipoamide) (EC 1.2.4.1), encoded by aceE [WP_009613590_1].
- CoA + S-Acetyldihydrolipoamide <-> Acetyl-CoA + Dihydrolipoamide in the cytosol. Pyruvate dehydrogenase (dihydrolipoamide) reversible (EC 2.3.1.12), encoded by WP_064584711.1.

Phenylalanine metabolism
- H2 + O2 + Phenylacetyl-CoA -> 1,2-Dihydroxy-1,2-dihydrophenylacetyl-CoA in the cytosol. Phenylacetyl-CoA oxygenase/reductase, encoded by WP_009622486.1 and WP_064583352.1 and WP_064583353.1 and WP_064583354.1 and WP_064583355.1.

Homogentisate Pathway
- O2 + L-Phenylalanine + Tetrahydrobiopterin -> H2O + L-Tyrosine + 6,7-Dihydrobiopterin in the cytosol. L-Phenylalanine,tetrahydrobiopterin:oxygen oxidoreductase (4-hydroxylating) Phenylalanine, tyrosine and tryptophan biosynthesis EC:1.14.16.1, encoded by WP_058490614.1.

Respiration
- ATP + Diphosphate -> ADP + Inorganic triphosphate in the cytosol. Polyphosphate kinase, encoded by ppk1 [WP_009615067_1] or pap [WP_009620467_1].
- ATP + Phosphate -> ADP + Diphosphate in the cytosol. Polyphosphate kinase, encoded by pap [WP_009620467_1].

Pentose and glucuronate interconversions
- H+ [extracellular space] + Ribitol [extracellular space] -> H+ [cytosol] + Ribitol [cytosol]. Ribitol transport in via proton symporter, no gene assigned.
- NAD+ + Ribitol <-> H+ + NADH + D-Ribulose in the cytosol. Ribitol dehydrogenase (EC 1.1.1.56), encoded by WP_043315738.1 or WP_064581844.1.

Nucleotides
- ATP + H+ + Sulfate -> Adenosine 5'-phosphosulfate + Diphosphate in the cytosol. Sulfate adenylyltransferase (EC 2.7.7.4), encoded by cysD [WP_043272357_1] and WP_064582090.1.

PEP-dependent transporter
- Phosphoenolpyruvate [cytosol] + D-Sorbitol [extracellular space] -> Pyruvate [cytosol] + D-Sorbitol 6-phosphate [cytosol]. D-sorbitol transport via PEP:Pyr PTS, no gene assigned.

Cofactor Metabolism
- Isochorismate + Succinic semialdehyde -> 2-Succinyl-6-hydroxy-2,4-cyclohexadiene-1-carboxylate + Pyruvate in the cytosol. SHCHCS, no gene assigned.

Oxidoreduction of electron transfer metabolites
- H+ + NADPH + Succinyl-CoA <-> CoA + NADP+ + Succinic semialdehyde in the cytosol. Succinyl-coA reductase (NADPH) (EC 1.2.1.76), encoded by WP_064584320.1.

SUCC transport
- ATP [cytosol] + H2O [cytosol] + Succinate [extracellular space] -> ADP [cytosol] + H+ [cytosol] + Phosphate [cytosol] + Succinate [cytosol]. Succinate transport via ABC system, encoded by WP_009620733.1.

Lipopolysaccharide biosynthesis
- DTDP-L-rhamnose + NADP+ <-> DTDP-4-dehydro-6-deoxy-L-mannose + H+ + NADPH in the cytosol. DTDP-4-dehydrorhamnose reductase (EC 1.1.1.133), encoded by PcP3B5_RS04100 [WP_009617230_1].

Cofactor and Prosthetic Group Metabolism
- Hydrogen peroxide + Reduced thioredoxin -> 2 H2O + Oxidized thioredoxin in the cytosol. Hydrogen peroxide reductase (thioredoxin) (EC 1.11.1.16), encoded by WP_034076298.1 or (trxA [WP_009615069_1] and WP_064583985.1) or (trxA [WP_061560623_1] and WP_064583985.1).

Tryptophan metabolism
- 2-Oxoglutarate + L-Tryptophan <-> L-Glutamate + Indolepyruvate in the cytosol. Tryptophan transaminase (EC 2.6.1.27), encoded by WP_009619626.1 or WP_043268158.1 or WP_064583230.1.

UREA CYCLE
- 2 H+ + H2O + Urea -> CO2 + 2 Ammonium in the cytosol. Urease (EC 3.5.1.5), encoded by (WP_058071133.1 and WP_064584618.1 and WP_064584622.1) or (WP_058071133.1 and ureE [WP_058488236_1] and WP_064584616.1 and WP_064584618.1 and WP_064584622.1 and WP_064584648.1 and WP_064584650.1).

Aromatic Compound degradation
- H2O + NAD+ + 4-Hydroxybenzaldehyde -> 4-Hydroxybenzoate + 2 H+ + NADH in the cytosol. VNDH 2 (EC 1.2.1.64), encoded by WP_009399906.1.